Tryptophan metabolism - Bordetella sp. H567
KEGG pathway boh00380
Organism: Bordetella sp. H567 (Prokaryotes > Bacteria > Betaproteobacteria > Bordetella)
Derived from the reference map by orthology, which does not show that the pathway is active here.
Class: Metabolism > Amino acid metabolism

## Reactions
- 2-Amino-3-carboxymuconate semialdehyde => 2-Aminomuconate semialdehyde. 2-Amino-3-carboxymuconate semialdehyde <=> 2-Aminomuconate semialdehyde + CO2 (R04323, EC 4.1.1.45). Catalysed by aminocarboxymuconate-semialdehyde decarboxylase: AKI39_05640, AKI39_12270, AKI39_19440.
- 5-Hydroxy-L-tryptophan => Serotonin. 5-Hydroxy-L-tryptophan <=> Serotonin + CO2 (R02701, EC 4.1.1.28). Catalysed by aromatic-L-amino-acid/L-tryptophan decarboxylase: AKI39_06910.
- L-Tryptophan => Tryptamine. L-Tryptophan <=> Tryptamine + CO2 (R00685, EC 4.1.1.105, 4.1.1.28). Catalysed by aromatic-L-amino-acid/L-tryptophan decarboxylase: AKI39_06910.
- 3-Hydroxyanthranilate => Cinnavalininate. 2 3-Hydroxyanthranilate + 4 Oxygen <=> Cinnavalininate + 2 Superoxide + 2 Hydrogen peroxide + 2 H+ (R02670, EC 1.11.1.6). Catalysed by catalase: AKI39_03325.
- Indole-3-acetaldehyde => Indole-3-acetate. Indole-3-acetaldehyde + NAD+ + H2O <=> Indole-3-acetate + NADH + H+ (R02678, EC 1.2.1.3). Catalysed by aldehyde dehydrogenase (NAD+): AKI39_00895.
- (Indol-3-yl)acetamide => Indole-3-acetate. (Indol-3-yl)acetamide + H2O <=> Indole-3-acetate + Ammonia (R03096, EC 3.5.1.4, 3.5.1.-). Catalysed by amidase: AKI39_03705, AKI39_05745, AKI39_15745, AKI39_20570; indoleacetamide hydrolase: AKI39_03450.
- 3-Indoleacetonitrile => (Indol-3-yl)acetamide. (Indol-3-yl)acetamide <=> 3-Indoleacetonitrile + H2O (R04020, EC 4.2.1.84). Catalysed by nitrile hydratase subunit alpha: AKI39_15160; nitrile hydratase subunit beta: AKI39_15155.
- 2-Oxoadipate => Glutaryl-CoA. 2-Oxoadipate + CoA + NAD+ <=> Glutaryl-CoA + CO2 + NADH + H+ (R01933, EC 1.2.1.-). Catalysed by dihydrolipoyl dehydrogenase: AKI39_10320, AKI39_10380, AKI39_17470; 2-oxoglutarate dehydrogenase E2 component (dihydrolipoamide succinyltransferase): AKI39_17475.
- Glutaryl-CoA => Crotonoyl-CoA. Glutaryl-CoA + Electron-transferring flavoprotein <=> Crotonoyl-CoA + Reduced electron-transferring flavoprotein + CO2 (R02488, EC 1.3.8.6). Catalysed by glutaryl-CoA dehydrogenase: AKI39_04590.
- Crotonoyl-CoA => (S)-3-Hydroxybutanoyl-CoA. (S)-3-Hydroxybutanoyl-CoA <=> Crotonoyl-CoA + H2O (R03026, EC 4.2.1.17). Catalysed by enoyl-CoA hydratase: AKI39_22680.
- Acetoacetyl-CoA => Acetyl-CoA. 2 Acetyl-CoA <=> CoA + Acetoacetyl-CoA (R00238, EC 2.3.1.9). Catalysed by acetyl-CoA C-acetyltransferase: AKI39_00850, AKI39_08140.
- 5-Hydroxykynurenine => 5-Hydroxykynurenamine. 5-Hydroxykynurenamine + CO2 <=> 5-Hydroxykynurenine (R04909, EC 4.1.1.28). Catalysed by aromatic-L-amino-acid/L-tryptophan decarboxylase: AKI39_06910.
- 5-Hydroxyindoleacetaldehyde => 5-Hydroxyindoleacetate. 5-Hydroxyindoleacetaldehyde + NAD+ + H2O <=> 5-Hydroxyindoleacetate + H+ + NADH (R04903, EC 1.2.1.3). Catalysed by aldehyde dehydrogenase (NAD+): AKI39_00895.
